One subsystem of AGORA2 Dyadobacter beijingensis DSM 21582, a genome-scale metabolic model of Dyadobacter beijingensis DSM 21582, version 2.01: 14 reactions and 15 genes.

1. Erythrose 4-phosphate dehydrogenase, EC 1.2.1.72
   D-Erythrose 4-phosphate + Water + Nicotinamide adenine dinucleotide <=> 4-Phospho-D-erythronate + 2 proton + Nicotinamide adenine dinucleotide - reduced  (cytosol)
   Genes: 1121482.3.peg.3606

2. Erythronate 4-phosphate (4per) dehydrogenase, EC 1.1.1.290
   4-Phospho-D-erythronate + Nicotinamide adenine dinucleotide <=> proton + Nicotinamide adenine dinucleotide - reduced + 2-Oxo-3-hydroxy-4-phosphobutanoate  (cytosol)
   Genes: 1121482.3.peg.1709 or 1121482.3.peg.176 or 1121482.3.peg.2162 or 1121482.3.peg.3979 or 1121482.3.peg.520

3. O-Phospho-4-hydroxy-L-threonine:2-oxoglutarate aminotransferase, EC 2.6.1.52
   L-glutamate + 2-Oxo-3-hydroxy-4-phosphobutanoate <=> 2-Oxoglutarate + O-Phospho-4-hydroxy-L-threonine  (cytosol)
   Genes: 1121482.3.peg.3980

4. 4-Hydroxy-L-threonine synthase, EC 4.2.3.1
   Water + O-Phospho-4-hydroxy-L-threonine => 4-Hydroxy-L-threonine + hydrogenphosphate  (cytosol)
   Genes: g.29596.CDS.323

5. Pyridoxine 5-phosphate synthase, EC 2.6.99.2
   1-deoxy-D-xylulose 5-phosphate + Nicotinamide adenine dinucleotide + O-Phospho-4-hydroxy-L-threonine => Carbon dioxide + 2 Water + proton + Nicotinamide adenine dinucleotide - reduced + Pyridoxine 5-phosphate + hydrogenphosphate  (cytosol)
   Genes: 1121482.3.peg.2205

6. Pyridoxine 5-Phosphate Oxidase, EC 1.4.3.5
   O2 + Pyridoxine 5-phosphate => Hydrogen peroxide + Pyridoxal 5-phosphate  (cytosol)
   Genes: g.29596.CDS.5203

7. pyridoxine 5-phosphate oxidase (anaerboic, EC 1.4.3.5
   Nicotinamide adenine dinucleotide + Pyridoxine 5-phosphate => proton + Nicotinamide adenine dinucleotide - reduced + Pyridoxal 5-phosphate  (cytosol)
   Genes: 1121482.3.peg.5272

8. NAD-dependent threonine 4-phosphate dehydrogenase, EC 1.1.1.262
   Nicotinamide adenine dinucleotide + O-Phospho-4-hydroxy-L-threonine <=> 2-Amino-3-oxo-4-phosphonooxybutyrate + proton + Nicotinamide adenine dinucleotide - reduced  (cytosol)
   Genes: g.29596.CDS.3259 or g.29596.CDS.3259

9. 4-hydroxythreonine-4-phosphate dehydrogenase, EC 1.1.1.262
   2-Amino-3-oxo-4-phosphonooxybutyrate + proton => 3-Amino-2-oxopropyl phosphate + Carbon dioxide  (cytosol)
   Genes: g.29596.CDS.3259

10. pyridoxine 5-phosphate synthase, EC 2.6.99.2
   3-Amino-2-oxopropyl phosphate + 1-deoxy-D-xylulose 5-phosphate => 2 Water + proton + Pyridoxine 5-phosphate + hydrogenphosphate  (cytosol)
   Genes: g.29596.CDS.2317

11. Pyridoxamine Kinase, EC 2.7.1.35
   ATP + Pyridoxamine => ADP + proton + Pyridoxamine 5-phosphate  (cytosol)
   Genes: g.29596.CDS.69 or g.29596.CDS.4470

12. Pyridoxamine 5-Phosphate Oxidase, EC 1.4.3.5
   Water + O2 + Pyridoxamine 5-phosphate => Hydrogen peroxide + Ammonium + Pyridoxal 5-phosphate  (cytosol)
   Genes: 1121482.3.peg.5272

13. Pyridoxal Kinase, EC 2.7.1.35
   ATP + Pyridoxal => ADP + proton + Pyridoxal 5-phosphate  (cytosol)
   Genes: g.29596.CDS.4470 or g.29596.CDS.69

14. Pyridoxine Kinase, EC 2.7.1.35
   ATP + Pyridoxine => ADP + proton + Pyridoxine 5-phosphate  (cytosol)
   Genes: g.29596.CDS.69 or g.29596.CDS.4470

Genes: g.29596.CDS.323, g.29596.CDS.3259, 1121482.3.peg.3606, 1121482.3.peg.3980, g.29596.CDS.5203, 1121482.3.peg.5272, 1121482.3.peg.2205, g.29596.CDS.2317, 1121482.3.peg.1709, 1121482.3.peg.176, 1121482.3.peg.2162, 1121482.3.peg.3979, 1121482.3.peg.520, g.29596.CDS.69, g.29596.CDS.4470

Subsystem: Vitamin B6 metabolism